EMBL GEMs Mycoplasma lipofaciens ATCC 35015: Reactions with no subsystem
Organism: Mycoplasma lipofaciens ATCC 35015
8 reactions and 3 genes.

- H+ + NADH + Ammonium + Pyruvate => L-Alanine + H2O + NAD+ in the cytosol. L-alanine dehydrogenase (EC 1.4.1.1), no gene assigned.
- 0.000215957 10-Formyltetrahydrofolate + 0.497466 L-Alanine + 0.000215957 S-Adenosyl-L-methionine + 0.286451 L-Arginine + 0.233442 L-Asparagine + 0.233442 L-Aspartate + 52.4155 ATP + 0.00504062 Calcium + 0.00504062 Chloride + 0.000557809 CoA + 9.68419e-05 Co2+ + 0.129292 CTP + 0.000686609 Cu2+ + 0.0886878 L-Cysteine + 0.0253397 DATP + 0.0261638 DCTP + 0.0261638 DGTP + 0.0253397 DTTP + 0.000215957 FAD + 0.00650293 Fe2+ + 0.00756142 Fe3+ + 0.254849 L-Glutamine + 0.254849 L-Glutamate + 0.59329 Glycine + 0.208303 GTP + 47.0666 H2O + 0.0917461 L-Histidine + 0.281354 L-Isoleucine + 0.189029 Potassium + 0.436303 L-Leucine + 0.332324 L-Lysine + 0.148832 L-Methionine + 0.00840103 Magnesium + 0.000215957 5,10-Methylenetetrahydrofolate + 0.000669178 Mn2+ + 9.68419e-05 Menaquinol 8 + 0.00177318 NAD+ + 0.000432883 NADP+ + 0.179414 L-Phenylalanine + 0.214074 L-Proline + 0.000215957 Pyridoxal 5'-phosphate + 0.000215957 Riboflavin + 0.208977 L-Serine + 0.004201 Sulfate + 0.000215957 5,6,7,8-Tetrahydrofolate + 0.000215957 Thiamine diphosphate + 0.245675 L-Threonine + 0.0550478 L-Tryptophan + 0.133541 L-Tyrosine + 0.0968419 Undecaprenyl-diphospho-N-acetylmuramoyl-(N-acetylglucosamine)-L-ala-D-glu-meso-2,6-diaminopimeloyl-D-ala-D-ala + 0.139553 UTP + 0.409798 L-Valine + 0.000330231 Zinc => 52.2462 ADP + 52.2462 H+ + 52.242 Phosphate + 0.749462 Diphosphate in the cytosol. Biomass reaction, no gene assigned.
- Acetaldehyde + H+ + NADPH => Ethanol + NADP+ in the cytosol. Alcohol dehydrogenase (ethanol, NADP) (EC 1.1.1.71), encoded by WP_027120398.1.
- Acetoacetyl-CoA + Acetyl-CoA + H2O => CoA + H+ + Hydroxymethylglutaryl CoA in the cytosol. Hydroxymethylglutaryl CoA synthase (ir) (EC 2.3.3.10), no gene assigned.
- 2 H+ + 2 NADPH + Hydroxymethylglutaryl CoA => CoA + 2 NADP+ + R Mevalonate in the cytosol. Hydroxymethylglutaryl CoA reductase (ir) (EC 1.1.1.34), no gene assigned.
- Nicotinate D-ribonucleotide + Diphosphate <=> H+ + Nicotinate + 5-Phospho-alpha-D-ribose 1-diphosphate in the cytosol. Nicotinate phosphoribosyltransferase, encoded by WP_027120639.1.
- 3-Phospho-D-glyceroyl phosphate + ADP <=> 3-Phospho-D-glycerate + ATP in the cytosol. Phosphoglycerate kinase, no gene assigned.
- 3-Phospho-D-glycerate <=> D-Glycerate 2-phosphate in the cytosol. Phosphoglycerate mutase (EC 5.4.2.12), encoded by WP_027120823.1.